Organism: Oryza rufipogon
Source: PlantRegMap
Method: promoter scan with the factor's binding motif, no further support

Genes with the motif in their promoter (196):
EPlORUG00000001451, EPlORUG00000001492, EPlORUG00000001574, EPlORUG00000002493, EPlORUG00000003197, ORUFI01G04030, ORUFI01G07220, ORUFI01G08640, ORUFI01G11220, ORUFI01G20200, ORUFI01G20360, ORUFI01G22880, ORUFI01G25140, ORUFI01G25840, ORUFI01G30470, ORUFI01G31470, ORUFI01G32280, ORUFI01G32580, ORUFI01G34000, ORUFI01G35910, ORUFI01G39050, ORUFI01G39410, ORUFI01G41660, ORUFI01G43530, ORUFI01G47520,
ORUFI02G00670, ORUFI02G02180, ORUFI02G03870, ORUFI02G03920, ORUFI02G04320, ORUFI02G04590, ORUFI02G05420, ORUFI02G06910, ORUFI02G06930, ORUFI02G12080, ORUFI02G14300, ORUFI02G14690, ORUFI02G15820, ORUFI02G16900, ORUFI02G17850, ORUFI02G18990, ORUFI02G24490, ORUFI02G24550, ORUFI02G24610, ORUFI02G25310, ORUFI02G25880, ORUFI02G26850, ORUFI02G28140, ORUFI02G28380, ORUFI02G30440,
ORUFI02G34490, ORUFI02G35190, ORUFI02G35340, ORUFI02G36420, ORUFI02G37060, ORUFI03G01690, ORUFI03G03340, ORUFI03G03390, ORUFI03G04120, ORUFI03G09970, ORUFI03G10820, ORUFI03G11610, ORUFI03G14270, ORUFI03G15290, ORUFI03G17950, ORUFI03G19320, ORUFI03G21630, ORUFI03G22730, ORUFI03G28960, ORUFI03G28990, ORUFI03G29740, ORUFI03G30650, ORUFI03G31540, ORUFI03G31920, ORUFI03G33920,
ORUFI03G34480, ORUFI03G36410, ORUFI03G36940, ORUFI03G37230, ORUFI03G38110, ORUFI03G38950, ORUFI03G39440, ORUFI03G41500, ORUFI04G02900, ORUFI04G03420, ORUFI04G03870, ORUFI04G05520, ORUFI04G05900, ORUFI04G07870, ORUFI04G10550, ORUFI04G10950, ORUFI04G11210, ORUFI04G12780, ORUFI04G16270, ORUFI04G22070, ORUFI04G22440, ORUFI04G23020, ORUFI04G26210, ORUFI04G27000, ORUFI04G27120,
ORUFI04G29650, ORUFI04G29960, ORUFI04G30450, ORUFI05G00670, ORUFI05G00870, ORUFI05G05300, ORUFI05G06130, ORUFI05G09330, ORUFI05G11980, ORUFI05G15440, ORUFI05G20000, ORUFI05G21230, ORUFI05G23310, ORUFI05G24800, ORUFI05G25330, ORUFI05G27800, ORUFI06G03010, ORUFI06G03450, ORUFI06G04950, ORUFI06G05750, ORUFI06G07740, ORUFI06G09890, ORUFI06G09980, ORUFI06G10870, ORUFI06G12580,
ORUFI06G15660, ORUFI06G17830, ORUFI06G18670, ORUFI06G24950, ORUFI06G25790, ORUFI07G00770, ORUFI07G02200, ORUFI07G02870, ORUFI07G08190, ORUFI07G08210, ORUFI07G14900, ORUFI07G19570, ORUFI07G20220, ORUFI07G22970, ORUFI07G23760, ORUFI07G23930, ORUFI07G26860, ORUFI07G28290, ORUFI08G01050, ORUFI08G12430, ORUFI08G12840, ORUFI08G16410, ORUFI08G19720, ORUFI08G19730, ORUFI08G20110,
ORUFI08G21100, ORUFI08G23150, ORUFI08G23740, ORUFI08G26000, ORUFI09G01830, ORUFI09G02250, ORUFI09G02870, ORUFI09G06640, ORUFI09G11240, ORUFI09G11780, ORUFI09G11910, ORUFI09G12800, ORUFI09G14360, ORUFI09G17540, ORUFI09G18020, ORUFI09G18260, ORUFI09G18940, ORUFI09G20100, ORUFI09G20340, ORUFI10G00440, ORUFI10G00480, ORUFI10G00950, ORUFI10G01510, ORUFI10G02860, ORUFI10G05130,
ORUFI10G16360, ORUFI11G00510, ORUFI11G00750, ORUFI11G04290, ORUFI11G07440, ORUFI11G08740, ORUFI11G09580, ORUFI11G13500, ORUFI11G14710, ORUFI11G14990, ORUFI11G15180, ORUFI11G17190, ORUFI11G18690, ORUFI12G02340, ORUFI12G03350, ORUFI12G05250, ORUFI12G07220, ORUFI12G14020, ORUFI12G16550, ORUFI12G18570, ORUFI12G21070

Regulon: ORUFI08G22780 targets
